Aminoacyl-tRNA biosynthesis - Paenibacillus kribbensis
KEGG pathway pkb00970
Organism: Paenibacillus kribbensis (Prokaryotes > Bacteria > Bacilli > Paenibacillus)
Projected from a reference pathway through KEGG orthologs, so not all of it need apply to this organism.
Class: Genetic Information Processing > Translation

## Reactions
- L-Tyrosine => L-Tyrosyl-tRNA(Tyr). ATP + L-Tyrosine + tRNA(Tyr) <=> AMP + Diphosphate + L-Tyrosyl-tRNA(Tyr) (R02918, EC 6.1.1.1). Catalysed by tyrosyl-tRNA synthetase: B4V02_09490.
- L-Alanine => L-Alanyl-tRNA. ATP + L-Alanine + tRNA(Ala) <=> AMP + Diphosphate + L-Alanyl-tRNA (R03038, EC 6.1.1.7). Catalysed by alanyl-tRNA synthetase: B4V02_03580, B4V02_06545.
- L-Arginine => L-Arginyl-tRNA(Arg). ATP + L-Arginine + tRNA(Arg) <=> AMP + Diphosphate + L-Arginyl-tRNA(Arg) (R03646, EC 6.1.1.19). Catalysed by arginyl-tRNA synthetase: B4V02_14900, B4V02_24620.
- L-Asparagine => L-Asparaginyl-tRNA(Asn). ATP + L-Asparagine + tRNA(Asn) <=> AMP + Diphosphate + L-Asparaginyl-tRNA(Asn) (R03648, EC 6.1.1.22). Catalysed by asparaginyl-tRNA synthetase: B4V02_10735.
- L-Asparaginyl-tRNA(Asn) => L-Aspartyl-tRNA(Asn). L-Asparaginyl-tRNA(Asn) + L-Glutamate + Orthophosphate + ADP <=> L-Aspartyl-tRNA(Asn) + L-Glutamine + ATP + H2O (R04212, EC 6.3.5.6). Catalysed by aspartyl-tRNA(Asn)/glutamyl-tRNA(Gln) amidotransferase subunit A: gatA (B4V02_04295); aspartyl-tRNA(Asn)/glutamyl-tRNA(Gln) amidotransferase subunit B: B4V02_04300; aspartyl-tRNA(Asn)/glutamyl-tRNA(Gln) amidotransferase subunit C: B4V02_04290.
- L-Cysteine => L-Cysteinyl-tRNA(Cys). ATP + L-Cysteine + tRNA(Cys) <=> AMP + Diphosphate + L-Cysteinyl-tRNA(Cys) (R03650, EC 6.1.1.16). Catalysed by cysteinyl-tRNA synthetase: B4V02_02770.
- L-Glutamate => L-Glutamyl-tRNA(Gln). ATP + L-Glutamate + tRNA(Gln) <=> AMP + Diphosphate + L-Glutamyl-tRNA(Gln) (R03651, EC 6.1.1.24). Catalysed by nondiscriminating glutamyl-tRNA synthetase: B4V02_02760.
- L-Glutamine => Glutaminyl-tRNA. ATP + L-Glutamine + tRNA(Gln) <=> AMP + Diphosphate + Glutaminyl-tRNA (R03652, EC 6.1.1.18). Catalysed by glutaminyl-tRNA synthetase: B4V02_01815.
- Glutaminyl-tRNA => L-Glutamyl-tRNA(Gln). Glutaminyl-tRNA + L-Glutamate + Orthophosphate + ADP <=> L-Glutamyl-tRNA(Gln) + L-Glutamine + ATP + H2O (R03905, EC 6.3.5.7). Catalysed by aspartyl-tRNA(Asn)/glutamyl-tRNA(Gln) amidotransferase subunit A: gatA; aspartyl-tRNA(Asn)/glutamyl-tRNA(Gln) amidotransferase subunit B: B4V02_04300; aspartyl-tRNA(Asn)/glutamyl-tRNA(Gln) amidotransferase subunit C: B4V02_04290.
- Glycine => Glycyl-tRNA(Gly). ATP + Glycine + tRNA(Gly) <=> AMP + Diphosphate + Glycyl-tRNA(Gly) (R03654, EC 6.1.1.14). Catalysed by glycyl-tRNA synthetase alpha chain: B4V02_08510; glycyl-tRNA synthetase beta chain: B4V02_08515.
- L-Histidine => L-Histidyl-tRNA(His). ATP + L-Histidine + tRNA(His) <=> AMP + Diphosphate + L-Histidyl-tRNA(His) (R03655, EC 6.1.1.21). Catalysed by histidyl-tRNA synthetase: B4V02_06350.
- L-Isoleucine => L-Isoleucyl-tRNA(Ile). ATP + L-Isoleucine + tRNA(Ile) <=> AMP + Diphosphate + L-Isoleucyl-tRNA(Ile) (R03656, EC 6.1.1.5). Catalysed by isoleucyl-tRNA synthetase: B4V02_08815.
- L-Leucine => L-Leucyl-tRNA. ATP + L-Leucine + tRNA(Leu) <=> AMP + Diphosphate + L-Leucyl-tRNA (R03657, EC 6.1.1.4). Catalysed by leucyl-tRNA synthetase: B4V02_08225.
- L-Lysine => L-Lysyl-tRNA. ATP + L-Lysine + tRNA(Lys) <=> AMP + Diphosphate + L-Lysyl-tRNA (R03658, EC 6.1.1.6). Catalysed by lysyl-tRNA synthetase, class II: B4V02_24865.
- L-Methionine => L-Methionyl-tRNA. ATP + L-Methionine + tRNA(Met) <=> AMP + Diphosphate + L-Methionyl-tRNA (R03659, EC 6.1.1.10). Catalysed by methionyl-tRNA synthetase: B4V02_09915.
- L-Methionyl-tRNA + 10-Formyltetrahydrofolate <=> Tetrahydrofolate + N-Formylmethionyl-tRNA (R03940, EC 2.1.2.9). Catalysed by methionyl-tRNA formyltransferase: B4V02_09650.
- L-Phenylalanine => L-Phenylalanyl-tRNA(Phe). ATP + L-Phenylalanine + tRNA(Phe) <=> AMP + Diphosphate + L-Phenylalanyl-tRNA(Phe) (R03660, EC 6.1.1.20). Catalysed by phenylalanyl-tRNA synthetase alpha chain: B4V02_17740; phenylalanyl-tRNA synthetase beta chain: B4V02_17735.
- L-Proline => L-Prolyl-tRNA(Pro). ATP + L-Proline + tRNA(Pro) <=> AMP + Diphosphate + L-Prolyl-tRNA(Pro) (R03661, EC 6.1.1.15). Catalysed by prolyl-tRNA synthetase: B4V02_15150.
- L-Serine => L-Seryl-tRNA(Ser). ATP + L-Serine + tRNA(Ser) <=> AMP + Diphosphate + L-Seryl-tRNA(Ser) (R03662, EC 6.1.1.11). Catalysed by seryl-tRNA synthetase: B4V02_00570, B4V02_24775.
- L-Threonine => L-Threonyl-tRNA(Thr). ATP + L-Threonine + tRNA(Thr) <=> AMP + Diphosphate + L-Threonyl-tRNA(Thr) (R03663, EC 6.1.1.3). Catalysed by threonyl-tRNA synthetase: B4V02_22340.
- L-Tryptophan => L-Tryptophanyl-tRNA(Trp). ATP + L-Tryptophan + tRNA(Trp) <=> AMP + Diphosphate + L-Tryptophanyl-tRNA(Trp) (R03664, EC 6.1.1.2). Catalysed by tryptophanyl-tRNA synthetase: B4V02_04685.
- L-Valine => L-Valyl-tRNA(Val). ATP + L-Valine + tRNA(Val) <=> AMP + Diphosphate + L-Valyl-tRNA(Val) (R03665, EC 6.1.1.9). Catalysed by valyl-tRNA synthetase: B4V02_05965.
- L-Aspartate => L-Aspartyl-tRNA(Asp). tRNA(Asp) + L-Aspartate + ATP <=> L-Aspartyl-tRNA(Asp) + Diphosphate + AMP (R05577, EC 6.1.1.12). Catalysed by aspartyl-tRNA synthetase: B4V02_06355.
- L-Glutamate => L-Glutamyl-tRNA(Glu). tRNA(Glu) + L-Glutamate + ATP <=> L-Glutamyl-tRNA(Glu) + Diphosphate + AMP (R05578, EC 6.1.1.17, 6.1.1.24). Catalysed by glutamyl-tRNA synthetase: B4V02_14745; nondiscriminating glutamyl-tRNA synthetase: B4V02_02760.
- L-Serine => L-Seryl-tRNA(Sec). ATP + L-Serine + tRNA(Sec) <=> AMP + Diphosphate + L-Seryl-tRNA(Sec) (R08218, EC 6.1.1.11). Catalysed by seryl-tRNA synthetase: B4V02_00570, B4V02_24775.

## Other genes on the map
- B4V02_02690: tRNA-Ala [K14218]
- B4V02_16935: tRNA-Ala [K14218]
- B4V02_23245: tRNA-Ala [K14218]
- B4V02_03095: tRNA-Ala [K14218]
- B4V02_24495: tRNA-Ala [K14218]
- B4V02_05555: tRNA-Arg [K14219]
- B4V02_05865: tRNA-Arg [K14219]
- B4V02_24315: tRNA-Arg [K14219]
- B4V02_03150: tRNA-Arg [K14219]
- B4V02_06150: tRNA-Arg [K14219]
- B4V02_23160: tRNA-Arg [K14219]
- B4V02_03110: tRNA-Asn [K14220]
- B4V02_04350: tRNA-Asn [K14220]
- B4V02_06110: tRNA-Asn [K14220]
- B4V02_18750: tRNA-Asn [K14220]
- B4V02_23240: tRNA-Asn [K14220]
- B4V02_04375: tRNA-Asp [K14221]
- B4V02_06135: tRNA-Asp [K14221]
- B4V02_23210: tRNA-Asp [K14221]
- B4V02_24465: tRNA-Asp [K14221]
- B4V02_04415: tRNA-Cys [K14222]
- B4V02_23165: tRNA-Cys [K14222]
- B4V02_03130: tRNA-Gln [K14223]
- B4V02_04405: tRNA-Gln [K14223]
- B4V02_23185: tRNA-Gln [K14223]
- B4V02_03120: tRNA-Glu [K14224]
- B4V02_04360: tRNA-Glu [K14224]
- B4V02_06120: tRNA-Glu [K14224]
- B4V02_18730: tRNA-Glu [K14224]
- B4V02_23225: tRNA-Glu [K14224]
- B4V02_03145: tRNA-Gly [K14225]
- B4V02_23150: tRNA-Gly [K14225]
- B4V02_03160: tRNA-Gly [K14225]
- B4V02_04410: tRNA-Gly [K14225]
- B4V02_06145: tRNA-Gly [K14225]
- B4V02_23170: tRNA-Gly [K14225]
- B4V02_17755: tRNA-Gly [K14225]
- B4V02_04400: tRNA-His [K14226]
- B4V02_23190: tRNA-His [K14226]
- B4V02_03090: tRNA-Ile [K14227]
- B4V02_23250: tRNA-Ile [K14227]
- B4V02_24500: tRNA-Ile [K14227]
- B4V02_09035: tRNA-Leu [K14228]
- B4V02_23175: tRNA-Leu [K14228]
- B4V02_03140: tRNA-Leu [K14228]
- B4V02_18690: tRNA-Leu [K14228]
- B4V02_18720: tRNA-Leu [K14228]
- B4V02_04420: tRNA-Leu [K14228]
- B4V02_06155: tRNA-Leu [K14228]
- B4V02_16160: tRNA-Leu [K14228]
- B4V02_16655: tRNA-Leu [K14228]
- B4V02_03135: tRNA-Lys [K14229]
- B4V02_06140: tRNA-Lys [K14229]
- B4V02_18725: tRNA-Lys [K14229]
- B4V02_23180: tRNA-Lys [K14229]
- B4V02_24450: tRNA-Lys [K14229]
- B4V02_16930: tRNA-Lys [K14229]
- B4V02_08875: tRNA-Met [K14230]
- B4V02_24480: tRNA-Met [K14230]
- B4V02_04370: tRNA-Met [K14230]
- B4V02_23235: tRNA-Met [K14230]
- B4V02_06130: tRNA-Met [K14230]
- B4V02_23215: tRNA-Met [K14230]
- B4V02_23205: tRNA-Phe [K14231]
- B4V02_04380: tRNA-Phe [K14231]
- B4V02_24460: tRNA-Phe [K14231]
- B4V02_03155: tRNA-Pro [K14232]
- B4V02_17930: tRNA-Pro [K14232]
- B4V02_06160: tRNA-Pro [K14232]
- B4V02_23155: tRNA-Pro [K14232]
- B4V02_24770: tRNA-Ser [K14233]
- B4V02_18745: tRNA-Ser [K14233]
- B4V02_23230: tRNA-Ser [K14233]
- B4V02_24485: tRNA-Ser [K14233]
- B4V02_04355: tRNA-Ser [K14233]
- B4V02_06115: tRNA-Ser [K14233]
- B4V02_25305: tRNA-Ser [K14233]
- B4V02_04385: tRNA-Thr [K14234]
- B4V02_03115: tRNA-Thr [K14234]
- B4V02_23200: tRNA-Thr [K14234]
- B4V02_24470: tRNA-Thr [K14234]
- B4V02_22640: tRNA-Thr [K14234]
- B4V02_04395: tRNA-Trp [K14235]
- B4V02_04390: tRNA-Tyr [K14236]
- B4V02_23195: tRNA-Tyr [K14236]
- B4V02_24455: tRNA-Tyr [K14236]
- B4V02_03125: tRNA-Val [K14237]
- B4V02_04365: tRNA-Val [K14237]
- B4V02_06125: tRNA-Val [K14237]
- B4V02_23220: tRNA-Val [K14237]
- B4V02_24475: tRNA-Val [K14237]
- B4V02_09360: tRNA-Val [K14237]
